Pathway: Novobiocin biosynthesis - Pseudodesulfovibrio profundus
KEGG pathway pprf00401
Organism: Pseudodesulfovibrio profundus (Prokaryotes > Bacteria > Thermodesulfobacteriota > Pseudodesulfovibrio)
Projected from a reference pathway through KEGG orthologs, so not all of it need apply to this organism.
Class: Metabolism > Biosynthesis of other secondary metabolites

Reactions:
- L-Tyrosine <=> 3-(4-Hydroxyphenyl)pyruvate. L-Tyrosine + 2-Oxoglutarate <=> 3-(4-Hydroxyphenyl)pyruvate + L-Glutamate (R00734, EC 2.6.1.1, 2.6.1.9). Catalysed by aspartate aminotransferase: aspC (DPRO_1557); histidinol-phosphate aminotransferase: hisC (DPRO_1634); aspartate aminotransferase: yhdR (DPRO_2629).
- Prephenate => 3-(4-Hydroxyphenyl)pyruvate. Prephenate + NAD+ <=> 3-(4-Hydroxyphenyl)pyruvate + CO2 + NADH + H+ (R01728, EC 1.3.1.12). Catalysed by prephenate dehydrogenase: DPRO_2846.

Compounds on the reference map, across all species:
L-Tyrosine; L-Proline; Prephenate; 3-(4-Hydroxyphenyl)pyruvate; Coumermycin A1; Novobiocin; Clorobiocin; 3-Dimethylallyl-4-hydroxyphenylpyruvate; 3-Dimethylallyl-4-hydroxymandelic acid; 3-Dimethylallyl-4-hydroxybenzoate; 3-Dimethylallyl-4-hydroxybenzaldehyde; 3-Dimethylallyl-beta-hydroxy-L-tyrosyl-[pcp]; L-Tyrosyl-[pcp]; beta-Hydroxy-L-tyrosyl-[pcp]; beta-Keto-L-tyrosyl-[pcp]; 2-Hydroxy-beta-keto-L-tyrosyl-[pcp]; 3-Amino-4,7-dihydroxycoumarin; 3-Amino-4,7-dihydroxy-8-chlorocoumarin; L-Prolyl-[pcp]; Chlorobiocic acid; Novclobiocin 105; Novclobiocin 104; Novobiocic acid; Demethyldecarbamoylnovobiocin; Decarbamoylnovobiocin; 3-Methylpyrrole-2,4-dicarboxylic acid; Coumermic acid; Coumermycin D; dTDP-5-dimethyl-L-lyxose; Pyrrole-2-carbonyl-[pcp]; 8-Demethylnovobiocic acid; 5-[[(4,7-Dihydroxy-2-oxo-2H-1-benzopyran-3-yl)amino]carbonyl]-4-methyl-1H-pyrrole-3-carboxylate

Related pathways:
- Arginine and proline metabolism; Phenylalanine, tyrosine and tryptophan biosynthesis; Polyketide sugar unit biosynthesis
